HepG2 (ecModels, cell_lines): Estrogen metabolism
Organism: Homo sapiens
51 reactions and 34 genes.

1. Unspecific Monooxygenase (HMR_2029), EC 1.14.14.1
   2 H+ + O2 + testosterone -> 19-hydroxytestosterone + H2O  (cytosol)
   Genes: CYP2D6 or CYP3A5 or CYP19A1 or CYP1A1 or CYP3A7 or CYP2S1 or CYP4F11 or CYP4F12

2. HMR_2030, EC 1.14.14.1
   19-hydroxytestosterone + 2 H+ + O2 -> 19-oxo-testosterone + 2 H2O  (cytosol)
   Genes: CYP2D6 or CYP3A5 or CYP19A1 or CYP1A1 or CYP3A7 or CYP2S1 or CYP4F11 or CYP4F12

3. HMR_2031, EC 1.14.14.1
   19-oxo-testosterone + 2 H+ + O2 -> estradiol-17beta + formate + H2O  (cytosol)
   Genes: CYP2D6 or CYP3A5 or CYP19A1 or CYP1A1 or CYP3A7 or CYP2S1 or CYP4F11 or CYP4F12

4. HMR_2042, EC 1.14.14.1
   estradiol-17beta + H+ + NADPH + O2 -> 2-hydroxyestradiol-17beta + H2O + NADP+  (cytosol)
   Genes: CYP2D6 or CYP3A5 or CYP19A1 or CYP1A1 or CYP3A7 or CYP2S1 or CYP4F11 or CYP4F12

5. HMR_2044, EC 2.1.1.6
   2-hydroxy-3-methoxy-17beta-estradiol + SAH <-> 2-hydroxyestradiol-17beta + SAM  (cytosol)
   Genes: COMT or LRRC51

6. HMR_2045, EC 2.1.1.6
   2-hydroxyestradiol-17beta + SAM <-> 2-methoxyestradiol-17beta + SAH  (cytosol)
   Genes: COMT or LRRC51

7. HMR_2099, EC 1.11.1.7, 1.11.1.8, 1.11.2.2
   17beta-estradiol-2,3-semiquinone + 2 H+ + H2O <-> 2-hydroxyestradiol-17beta + H2O2  (cytosol)
   Genes: PRDX6

8. HMR_2032, EC 1.14.14.1
   4-androstene-3,17-dione + 2 H+ + O2 -> 19-hydroxyandrostenedione + H2O  (cytosol)
   Genes: CYP2D6 or CYP3A5 or CYP19A1 or CYP1A1 or CYP3A7 or CYP2S1 or CYP4F11 or CYP4F12

9. HMR_2033, EC 1.14.14.1
   19-hydroxyandrostenedione + 2 H+ + O2 -> 19-oxoandrostenedione + 2 H2O  (cytosol)
   Genes: CYP2D6 or CYP3A5 or CYP19A1 or CYP1A1 or CYP3A7 or CYP2S1 or CYP4F11 or CYP4F12

10. HMR_2034, EC 1.14.14.1
   19-oxoandrostenedione + 2 H+ + O2 -> estrone + formate + H2O  (cytosol)
   Genes: CYP2D6 or CYP3A5 or CYP19A1 or CYP1A1 or CYP3A7 or CYP2S1 or CYP4F11 or CYP4F12

11. HMR_2036, EC 1.1.1.62
   estrone + H+ + NADPH -> estradiol-17beta + NADP+  (cytosol)
   Genes: HSD17B2 or HSD17B7 or HSD17B12 or HSD17B11 or HSD17B8

12. HMR_2053, EC 1.14.14.1
   estrone + H+ + NADPH + O2 -> 16alpha-hydroxyestrone + H2O + NADP+  (cytosol)
   Genes: CYP2D6 or CYP3A5 or CYP19A1 or CYP1A1 or CYP3A7 or CYP2S1 or CYP4F11 or CYP4F12

13. HMR_2038, EC 3.1.6.1, 3.1.6.2
   estrone 3-sulfate + H2O -> estrone + sulfate  (cytosol)
   Genes: ARSD or STS or ARSL

14. HMR_2043, EC 1.14.14.1
   estradiol-17beta + H+ + NADPH + O2 -> 2-hydroxyestradiol-17beta + H2O + NADP+  (endoplasmic reticulum)
   Genes: CYP2D6 or CYP3A5 or CYP19A1 or CYP1A1 or CYP3A7 or CYP2S1 or CYP4F11 or CYP4F12

15. HMR_2052, EC 2.1.1.6
   4-hydroxyestrone + SAM <-> 4-methoxyestrone + SAH  (cytosol)
   Genes: COMT or LRRC51

16. HMR_2054, EC 1.14.14.1
   estrone + H+ + NADPH + O2 -> 16alpha-hydroxyestrone + H2O + NADP+  (endoplasmic reticulum)
   Genes: CYP2D6 or CYP3A5 or CYP19A1 or CYP1A1 or CYP3A7 or CYP2S1 or CYP4F11 or CYP4F12

17. HMR_2059, EC 2.1.1.6
   2-hydroxyestrone + SAM <-> 2-methoxyestrone + SAH  (endoplasmic reticulum)
   Genes: COMT or LRRC51

18. HMR_2060, EC 2.1.1.6
   2-hydroxy-3-methoxyestrone + SAH <-> 2-hydroxyestrone + SAM  (cytosol)
   Genes: COMT or LRRC51

19. HMR_2058, EC 2.1.1.6
   2-hydroxyestrone + SAM <-> 2-methoxyestrone + SAH  (cytosol)
   Genes: COMT or LRRC51

20. HMR_2061, EC 1.11.1.7, 1.11.1.8, 1.11.2.2
   2-hydroxyestrone + H2O2 <-> estrone-2,3-semiquinone + 2 H+ + H2O  (cytosol)
   Genes: PRDX6

21. HMR_2063, EC 1.11.1.7, 1.11.1.8, 1.11.2.2
   2-hydroxyestrone + H2O2 <-> estrone-2,3-semiquinone + 2 H+ + H2O  (endoplasmic reticulum)
   Genes: PRDX6

22. HMR_2068, EC 2.5.1.18
   2-hydroxyestrone-1-S-glutathione <-> estrone-2,3-quinone + GSH  (cytosol)
   Genes: MGST1 or GSTO2 or MGST2 or GSTZ1 or GSTM1 or GSTM3 or MGST3 or GSTO1 or GSTM4 or GSTA4 or GSTT1 or GSTK1 or GSTM2 or GSTA1 or GSTA2

23. HMR_2072, EC 2.5.1.18
   2-hydroxyestrone-4-S-glutathione <-> estrone-2,3-quinone + GSH  (cytosol)
   Genes: MGST1 or GSTO2 or MGST2 or GSTZ1 or GSTM1 or GSTM3 or MGST3 or GSTO1 or GSTM4 or GSTA4 or GSTT1 or GSTK1 or GSTM2 or GSTA1 or GSTA2

24. HMR_2083, EC 2.5.1.18
   4-hydroxyestrone-2-S-glutathione <-> estrone-3,4-quinone + GSH  (cytosol)
   Genes: MGST1 or GSTO2 or MGST2 or GSTZ1 or GSTM1 or GSTM3 or MGST3 or GSTO1 or GSTM4 or GSTA4 or GSTT1 or GSTK1 or GSTM2 or GSTA1 or GSTA2

25. HMR_2095, EC 2.5.1.18
   17beta-estradiol-3,4-quinone + GSH <-> 4-hydroxy-17beta-estradiol-2-S-glutathione  (cytosol)
   Genes: MGST1 or GSTO2 or MGST2 or GSTZ1 or GSTM1 or GSTM3 or MGST3 or GSTO1 or GSTM4 or GSTA4 or GSTT1 or GSTK1 or GSTM2 or GSTA1 or GSTA2

26. HMR_2106, EC 2.5.1.18
   17beta-estradiol-2,3-quinone + GSH <-> 2-hydroxy-17beta-estradiol-4-S-glutathione  (cytosol)
   Genes: MGST1 or GSTO2 or MGST2 or GSTZ1 or GSTM1 or GSTM3 or MGST3 or GSTO1 or GSTM4 or GSTA4 or GSTT1 or GSTK1 or GSTM2 or GSTA1 or GSTA2

27. HMR_2110, EC 2.5.1.18
   17beta-estradiol-2,3-quinone + GSH <-> 2-hydroxy-17beta-estradiol-1-S-glutathione  (cytosol)
   Genes: MGST1 or GSTO2 or MGST2 or GSTZ1 or GSTM1 or GSTM3 or MGST3 or GSTO1 or GSTM4 or GSTA4 or GSTT1 or GSTK1 or GSTM2 or GSTA1 or GSTA2

28. HMR_2069, EC 2.5.1.18
   2-hydroxyestrone-1-S-glutathione <-> estrone-2,3-quinone + GSH  (mitochondria)
   Genes: MGST1 or GSTO2 or MGST2 or GSTZ1 or GSTM1 or GSTM3 or MGST3 or GSTO1 or GSTM4 or GSTA4 or GSTT1 or GSTK1 or GSTM2 or GSTA1 or GSTA2

29. HMR_2073, EC 2.5.1.18
   2-hydroxyestrone-4-S-glutathione <-> estrone-2,3-quinone + GSH  (mitochondria)
   Genes: MGST1 or GSTO2 or MGST2 or GSTZ1 or GSTM1 or GSTM3 or MGST3 or GSTO1 or GSTM4 or GSTA4 or GSTT1 or GSTK1 or GSTM2 or GSTA1 or GSTA2

30. HMR_2084, EC 2.5.1.18
   4-hydroxyestrone-2-S-glutathione <-> estrone-3,4-quinone + GSH  (mitochondria)
   Genes: MGST1 or GSTO2 or MGST2 or GSTZ1 or GSTM1 or GSTM3 or MGST3 or GSTO1 or GSTM4 or GSTA4 or GSTT1 or GSTK1 or GSTM2 or GSTA1 or GSTA2

31. HMR_2096, EC 2.5.1.18
   17beta-estradiol-3,4-quinone + GSH <-> 4-hydroxy-17beta-estradiol-2-S-glutathione  (mitochondria)
   Genes: MGST1 or GSTO2 or MGST2 or GSTZ1 or GSTM1 or GSTM3 or MGST3 or GSTO1 or GSTM4 or GSTA4 or GSTT1 or GSTK1 or GSTM2 or GSTA1 or GSTA2

32. HMR_2107, EC 2.5.1.18
   17beta-estradiol-2,3-quinone + GSH <-> 2-hydroxy-17beta-estradiol-4-S-glutathione  (mitochondria)
   Genes: MGST1 or GSTO2 or MGST2 or GSTZ1 or GSTM1 or GSTM3 or MGST3 or GSTO1 or GSTM4 or GSTA4 or GSTT1 or GSTK1 or GSTM2 or GSTA1 or GSTA2

33. HMR_2111, EC 2.5.1.18
   17beta-estradiol-2,3-quinone + GSH <-> 2-hydroxy-17beta-estradiol-1-S-glutathione  (mitochondria)
   Genes: MGST1 or GSTO2 or MGST2 or GSTZ1 or GSTM1 or GSTM3 or MGST3 or GSTO1 or GSTM4 or GSTA4 or GSTT1 or GSTK1 or GSTM2 or GSTA1 or GSTA2

34. HMR_2070, EC 2.5.1.18
   2-hydroxyestrone-1-S-glutathione <-> estrone-2,3-quinone + GSH  (endoplasmic reticulum)
   Genes: MGST1 or GSTO2 or MGST2 or GSTZ1 or GSTM1 or GSTM3 or MGST3 or GSTO1 or GSTM4 or GSTA4 or GSTT1 or GSTK1 or GSTM2 or GSTA1 or GSTA2

35. HMR_2074, EC 2.5.1.18
   2-hydroxyestrone-4-S-glutathione <-> estrone-2,3-quinone + GSH  (endoplasmic reticulum)
   Genes: MGST1 or GSTO2 or MGST2 or GSTZ1 or GSTM1 or GSTM3 or MGST3 or GSTO1 or GSTM4 or GSTA4 or GSTT1 or GSTK1 or GSTM2 or GSTA1 or GSTA2

36. HMR_2085, EC 2.5.1.18
   4-hydroxyestrone-2-S-glutathione <-> estrone-3,4-quinone + GSH  (endoplasmic reticulum)
   Genes: MGST1 or GSTO2 or MGST2 or GSTZ1 or GSTM1 or GSTM3 or MGST3 or GSTO1 or GSTM4 or GSTA4 or GSTT1 or GSTK1 or GSTM2 or GSTA1 or GSTA2

37. HMR_2097, EC 2.5.1.18
   17beta-estradiol-3,4-quinone + GSH <-> 4-hydroxy-17beta-estradiol-2-S-glutathione  (endoplasmic reticulum)
   Genes: MGST1 or GSTO2 or MGST2 or GSTZ1 or GSTM1 or GSTM3 or MGST3 or GSTO1 or GSTM4 or GSTA4 or GSTT1 or GSTK1 or GSTM2 or GSTA1 or GSTA2

38. HMR_2108, EC 2.5.1.18
   17beta-estradiol-2,3-quinone + GSH <-> 2-hydroxy-17beta-estradiol-4-S-glutathione  (endoplasmic reticulum)
   Genes: MGST1 or GSTO2 or MGST2 or GSTZ1 or GSTM1 or GSTM3 or MGST3 or GSTO1 or GSTM4 or GSTA4 or GSTT1 or GSTK1 or GSTM2 or GSTA1 or GSTA2

39. HMR_2112, EC 2.5.1.18
   17beta-estradiol-2,3-quinone + GSH <-> 2-hydroxy-17beta-estradiol-1-S-glutathione  (endoplasmic reticulum)
   Genes: MGST1 or GSTO2 or MGST2 or GSTZ1 or GSTM1 or GSTM3 or MGST3 or GSTO1 or GSTM4 or GSTA4 or GSTT1 or GSTK1 or GSTM2 or GSTA1 or GSTA2

40. HMR_2071, EC 2.5.1.18
   2-hydroxyestrone-1-S-glutathione <-> estrone-2,3-quinone + GSH  (peroxisome)
   Genes: MGST1 or GSTO2 or MGST2 or GSTZ1 or GSTM1 or GSTM3 or MGST3 or GSTO1 or GSTM4 or GSTA4 or GSTT1 or GSTK1 or GSTM2 or GSTA1 or GSTA2

41. HMR_2075, EC 2.5.1.18
   2-hydroxyestrone-4-S-glutathione <-> estrone-2,3-quinone + GSH  (peroxisome)
   Genes: MGST1 or GSTO2 or MGST2 or GSTZ1 or GSTM1 or GSTM3 or MGST3 or GSTO1 or GSTM4 or GSTA4 or GSTT1 or GSTK1 or GSTM2 or GSTA1 or GSTA2

42. HMR_2086, EC 2.5.1.18
   4-hydroxyestrone-2-S-glutathione <-> estrone-3,4-quinone + GSH  (peroxisome)
   Genes: MGST1 or GSTO2 or MGST2 or GSTZ1 or GSTM1 or GSTM3 or MGST3 or GSTO1 or GSTM4 or GSTA4 or GSTT1 or GSTK1 or GSTM2 or GSTA1 or GSTA2

43. HMR_2098, EC 2.5.1.18
   17beta-estradiol-3,4-quinone + GSH <-> 4-hydroxy-17beta-estradiol-2-S-glutathione  (peroxisome)
   Genes: MGST1 or GSTO2 or MGST2 or GSTZ1 or GSTM1 or GSTM3 or MGST3 or GSTO1 or GSTM4 or GSTA4 or GSTT1 or GSTK1 or GSTM2 or GSTA1 or GSTA2

44. HMR_2109, EC 2.5.1.18
   17beta-estradiol-2,3-quinone + GSH <-> 2-hydroxy-17beta-estradiol-4-S-glutathione  (peroxisome)
   Genes: MGST1 or GSTO2 or MGST2 or GSTZ1 or GSTM1 or GSTM3 or MGST3 or GSTO1 or GSTM4 or GSTA4 or GSTT1 or GSTK1 or GSTM2 or GSTA1 or GSTA2

45. HMR_2113, EC 2.5.1.18
   17beta-estradiol-2,3-quinone + GSH <-> 2-hydroxy-17beta-estradiol-1-S-glutathione  (peroxisome)
   Genes: MGST1 or GSTO2 or MGST2 or GSTZ1 or GSTM1 or GSTM3 or MGST3 or GSTO1 or GSTM4 or GSTA4 or GSTT1 or GSTK1 or GSTM2 or GSTA1 or GSTA2

46. HMR_2076, EC 1.11.1.7, 1.11.1.8, 1.11.2.2
   4-hydroxyestrone + H2O2 <-> estrone-3,4-semiquinone + 2 H+ + H2O  (cytosol)
   Genes: PRDX6

47. HMR_2078, EC 1.11.1.7, 1.11.1.8, 1.11.2.2
   4-hydroxyestrone + H2O2 <-> estrone-3,4-semiquinone + 2 H+ + H2O  (endoplasmic reticulum)
   Genes: PRDX6

48. Peroxidase (HMR_2088), EC 1.11.1.7, 1.11.1.8, 1.11.2.2
   17beta-estradiol-3,4-semiquinone + 2 H2O <-> 4-hydroxy-17beta-estradiol + H2O2  (cytosol)
   Genes: PRDX6

49. HMR_2048, EC 2.1.1.6
   4-hydroxy-17beta-estradiol + SAM <-> 4-methoxy-17beta-estradiol + SAH  (cytosol)
   Genes: COMT or LRRC51

50. Peroxidase (HMR_2089), EC 1.11.1.7, 1.11.1.8, 1.11.2.2
   17beta-estradiol-3,4-semiquinone + 2 H2O <-> 4-hydroxy-17beta-estradiol + H2O2  (lysosome)
   Genes: PRDX6

51. HMR_2100, EC 1.11.1.7, 1.11.1.8, 1.11.2.2
   17beta-estradiol-2,3-semiquinone + 2 H+ + H2O <-> 2-hydroxyestradiol-17beta + H2O2  (lysosome)
   Genes: PRDX6